Biotin biosynthesis in Kingella denitrificans ATCC 33394

Class: Cofactor biosynthesis. Proteins placed by automatic annotation (unreviewed entries).

Sub-pathway: biotin from 7,8-diaminononanoate
Step 2 of 2: biotin synthase (EC 2.8.1.6). Genes: bioB (HMPREF9098_0114, F0EW80)
  (4R,5S)-dethiobiotin + (sulfur carrier)-SH + 2 reduced [2Fe-2S]-[ferredoxin] + 2 S-adenosyl-L-methionine = (sulfur carrier)-H + biotin + 2 5'-deoxyadenosine + 2 L-methionine + 2 oxidized [2Fe-2S]-[ferredoxin] [RHEA:22060]
